L-valine biosynthesis in Paenacidovorax monticola

Class: Amino-acid biosynthesis. Proteins placed by automatic annotation (unreviewed entries).

Sub-pathway: L-valine from pyruvate
Step 1 of 4: acetolactate synthase (EC 2.2.1.6). Genes: ilvN (H9L24_07055, A0A7H0HJ60)
  2 pyruvate + H(+) = (2S)-2-acetolactate + CO2 [RHEA:25249]
Step 2 of 4: ketol-acid reductoisomerase (NADP(+)) (EC 1.1.1.86); ketol-acid reductoisomerase [NAD(P)(+)] (EC 1.1.1.383). Genes: ilvC (H9L24_07050, A0A7H0HJ59)
  (2R)-2,3-dihydroxy-3-methylbutanoate + NADP(+) = (2S)-2-acetolactate + NADPH + H(+) [RHEA:22068]
  (2R,3R)-2,3-dihydroxy-3-methylpentanoate + NADP(+) = (S)-2-ethyl-2-hydroxy-3-oxobutanoate + NADPH + H(+) [RHEA:13493]
Step 3 of 4: dihydroxy-acid dehydratase (EC 4.2.1.9). Genes: ilvD (H9L24_00585, A0A7H0HG95)
  (2R,3R)-2,3-dihydroxy-3-methylpentanoate = (S)-3-methyl-2-oxopentanoate + H2O [RHEA:27694]
  (2R)-2,3-dihydroxy-3-methylbutanoate = 3-methyl-2-oxobutanoate + H2O [RHEA:24809]
Step 4 of 4: branched-chain-amino-acid transaminase (EC 2.6.1.42). Genes: ilvE (H9L24_14355, A0A7H0HCH4)
  L-valine + 2-oxoglutarate = 3-methyl-2-oxobutanoate + L-glutamate [RHEA:24813]
  L-isoleucine + 2-oxoglutarate = (S)-3-methyl-2-oxopentanoate + L-glutamate [RHEA:24801]
  L-leucine + 2-oxoglutarate = 4-methyl-2-oxopentanoate + L-glutamate [RHEA:18321]
